Ubiquinone biosynthesis in Phascolarctos cinereus

Class: Cofactor biosynthesis. Proteins placed by automatic annotation (unreviewed entries).

Member: 4-hydroxybenzoate polyprenyltransferase (EC 2.5.1.39). Genes: COQ2 (A0A6P5KHZ0)
  an all-trans-polyprenyl diphosphate + 4-hydroxybenzoate = a 4-hydroxy-3-(all-trans-polyprenyl)benzoate + diphosphate [RHEA:44504]
  all-trans-decaprenyl diphosphate + 4-hydroxybenzoate = 4-hydroxy-3-(all-trans-decaprenyl)benzoate + diphosphate [RHEA:44564]
  all-trans-nonaprenyl diphosphate + 4-hydroxybenzoate = 4-hydroxy-3-(all-trans-nonaprenyl)benzoate + diphosphate [RHEA:17709]
Member: 4-hydroxybenzoate polyprenyltransferase (EC 2.5.1.39). Genes: UBIAD1 (A0A6P5J8B0)
  all-trans-decaprenyl diphosphate + 4-hydroxybenzoate = 4-hydroxy-3-(all-trans-decaprenyl)benzoate + diphosphate [RHEA:44564]
  menadiol + (2E,6E,10E)-geranylgeranyl diphosphate = menaquinol-4 + diphosphate [RHEA:74083]
Member: 2-methoxy-6-polyprenyl-1,4-benzoquinol methylase (EC 2.1.1.201). Genes: COQ5 (A0A6P5LYP8)
  2-methoxy-6-(all-trans-decaprenyl)benzene-1,4-diol + S-adenosyl-L-methionine = 5-methoxy-2-methyl-3-(all-trans-decaprenyl)benzene-1,4-diol + S-adenosyl-L-homocysteine + H(+) [RHEA:44764]
Member: 3-demethoxyubiquinol 3-hydroxylase (EC 1.14.99.60). Genes: COQ7 (A0A6P5IFT7)
  a 5-methoxy-2-methyl-3-(all-trans-polyprenyl)benzene-1,4-diol + AH2 + O2 = a 3-demethylubiquinol + A + H2O [RHEA:50908]
Member: 3-demethylubiquinol 3-O-methyltransferase (EC 2.1.1.64); polyprenyldihydroxybenzoate methyltransferase (EC 2.1.1.114). Genes: COQ3 (A0A6P5L6R9)
  a 3-demethylubiquinone + S-adenosyl-L-methionine = a ubiquinone + S-adenosyl-L-homocysteine [RHEA:81215]
  3-demethylubiquinol-10 + S-adenosyl-L-methionine = ubiquinol-10 + S-adenosyl-L-homocysteine + H(+) [RHEA:44412]
  3,4-dihydroxy-5-(all-trans-decaprenyl)benzoate + S-adenosyl-L-methionine = 4-hydroxy-3-methoxy-5-(all-trans-decaprenyl)benzoate + S-adenosyl-L-homocysteine + H(+) [RHEA:44492]
Member: polyprenyldihydroxybenzoate methyltransferase (EC 2.1.1.114); 3-demethylubiquinol 3-O-methyltransferase (EC 2.1.1.64). Genes: COQ3 (A0A6P5LB90)
  a 3-demethylubiquinone + S-adenosyl-L-methionine = a ubiquinone + S-adenosyl-L-homocysteine [RHEA:81215]
  3,4-dihydroxy-5-(all-trans-decaprenyl)benzoate + S-adenosyl-L-methionine = 4-hydroxy-3-methoxy-5-(all-trans-decaprenyl)benzoate + S-adenosyl-L-homocysteine + H(+) [RHEA:44492]
  3-demethylubiquinol-10 + S-adenosyl-L-methionine = ubiquinol-10 + S-adenosyl-L-homocysteine + H(+) [RHEA:44412]
Member: 4-hydroxy-3-polyprenylbenzoate 5-hydroxylase (EC 1.14.15.45); 2-methoxy-6-polyprenylphenol 4-hydroxylase (EC 1.14.15.46). Genes: COQ6 (A0A6P5KB16)
  4-hydroxy-3-(all-trans-decaprenyl)benzoate + 2 reduced [2Fe-2S]-[ferredoxin] + O2 + 2 H(+) = 3,4-dihydroxy-5-(all-trans-decaprenyl)benzoate + 2 oxidized [2Fe-2S]-[ferredoxin] + H2O [RHEA:81259]
  2-methoxy-6-(all-trans-decaprenyl)phenol + 2 reduced [2Fe-2S]-[ferredoxin] + O2 + 2 H(+) = 2-methoxy-6-(all-trans-decaprenyl)benzene-1,4-diol + 2 oxidized [2Fe-2S]-[ferredoxin] + H2O [RHEA:81295]
Member: 4-hydroxy-3-methoxy-5-polyprenylbenzoate decarboxylase (EC 4.1.1.130). Genes: COQ4 (A0A6P5IJJ5)
  4-hydroxy-3-methoxy-5-(all-trans-decaprenyl)benzoate + H(+) = 2-methoxy-6-(all-trans-decaprenyl)phenol + CO2 [RHEA:81275]
Member: 2-methoxy-6-polyprenylphenol 4-hydroxylase (EC 1.14.15.46); 4-hydroxy-3-polyprenylbenzoate 5-hydroxylase (EC 1.14.15.45). Genes: COQ6 (A0A6P5KBP1)
  2-methoxy-6-(all-trans-decaprenyl)phenol + 2 reduced [2Fe-2S]-[ferredoxin] + O2 + 2 H(+) = 2-methoxy-6-(all-trans-decaprenyl)benzene-1,4-diol + 2 oxidized [2Fe-2S]-[ferredoxin] + H2O [RHEA:81295]
  4-hydroxy-3-(all-trans-decaprenyl)benzoate + 2 reduced [2Fe-2S]-[ferredoxin] + O2 + 2 H(+) = 3,4-dihydroxy-5-(all-trans-decaprenyl)benzoate + 2 oxidized [2Fe-2S]-[ferredoxin] + H2O [RHEA:81259]
Other members. Genes: COQ9 (A0A6P5IG51), COQ8A (A0A6P5JY19)
